Ligand: Pag.A18G001593.1.v3.1
Organism: Populus alba x Populus glandulosa

Receptors in cell-cell communication lists:
1. Pag.B10G002208.1.v3.1: listed by PlantPhoneDB; from orthologs